MRPL2: predicted functional interactions
Reactome functional interaction network. Organism: Homo sapiens.

MRPL2 has a predicted functional interaction (classifier score) with METTL17 (0.90), PTCD1 (0.89), RPL10 (0.93), RPL19 (0.90), RPL23A (0.92), RPL26 (0.93), RPL26L1 (0.90), RPL27A (0.92), RPS10 (0.90), RPS15 (0.93), RPS18 (0.93), RPS3A (0.93), RPS8 (0.93), RPS9 (0.89), YARS2 (0.90).